One subsystem of Path2Models BMID000000142311, a genome-scale metabolic model of Francisella noatunensis subsp. orientalis (strain Toba 04): 17 reactions and 9 genes.
The model assigns no subsystems; reactions are grouped by the KEGG pathway of their KEGG reaction, so a group may be only a fragment of its pathway. Arrows are two-way because the pipeline did not curate directions.

- (6R)-5,10-methylenetetrahydrofolate + dUMP <-> dTMP + dihydrofolate(2-) in the intracellular. 5,10-Methylenetetrahydrofolate:dUMP C-methyltransferase (EC 2.1.1.45), encoded by OOM_1574.
- H(+) + NADH(2-) + dihydrofolate(2-) <-> (6S)-5,6,7,8-tetrahydrofolate + NAD(+) in the intracellular. 5,6,7,8-tetrahydrofolate:NAD+ oxidoreductase (EC 1.5.1.3), encoded by OOM_0208.
- H(+) + NADH(2-) + folate <-> dihydrofolate(2-) + NAD(+) in the intracellular. dihydrofolate:NAD+ oxidoreductase (EC 1.5.1.3), encoded by OOM_0208.
- H(+) + dihydrofolate(2-) + NADPH <-> NADP(+) + (6S)-5,6,7,8-tetrahydrofolate in the intracellular. 5,6,7,8-tetrahydrofolate:NADP+ oxidoreductase (EC 1.5.1.3), encoded by OOM_0208.
- H(+) + NADPH + folate <-> dihydrofolate(2-) + NADP(+) in the intracellular. dihydrofolate:NADP+ oxidoreductase (EC 1.5.1.3), encoded by OOM_0208.
- 2 H(+) + 2 NADPH + folate <-> 2 NADP(+) + (6S)-5,6,7,8-tetrahydrofolate in the intracellular. 5,6,7,8-tetrahydrofolate:NADP+ oxidoreductase (EC 1.5.1.3), encoded by OOM_0208.
- H(+) + N(2)-formyl-N(1)-(5-phospho-D-ribosyl)glycinamide(2-) + (6S)-5,6,7,8-tetrahydrofolate <-> 10-formyltetrahydrofolate(2-) + N(1)-(5-phospho-D-ribosyl)glycinamide(1-) in the intracellular. 10-Formyltetrahydrofolate:5'-phosphoribosylglycinamide formyltransferase (EC 2.1.2.2), encoded by OOM_0406 or OOM_1795 or OOM_0157.
- 10-formyltetrahydrofolate(2-) + 5-amino-1-(5-phospho-D-ribosyl)imidazole-4-carboxamide(2-) <-> 5-formamido-1-(5-phospho-D-ribosyl)imidazole-4-carboxamide(2-) + (6S)-5,6,7,8-tetrahydrofolate in the intracellular. 10-Formyltetrahydrofolate:5'-phosphoribosyl-5-amino-4-imidazolecarboxamide formyltransferase (EC 2.1.2.3), encoded by OOM_0157 or OOM_0406 or OOM_1795.
- (6R)-5,10-methylenetetrahydrofolate + H2O + glycine <-> L-serine + (6S)-5,6,7,8-tetrahydrofolate in the intracellular. 5,10-Methylenetetrahydrofolate:glycine hydroxymethyltransferase (EC 2.1.2.1), encoded by OOM_1564 or OOM_1069.
- NH4(+) + dihydrolipoylprotein + (6R)-5,10-methylenetetrahydrofolate <-> (6S)-5,6,7,8-tetrahydrofolate + S(8)-aminomethyldihydrolipoylprotein in the intracellular. S-aminomethyldihydrolipoylprotein:(6S)-tetrahydrofolate aminomethyltransferase (ammonia-forming) (EC 2.1.2.10), encoded by OOM_1069 or OOM_1564.
- H2O + N(1)-(5-phospho-D-ribosyl)glycinamide(1-) + (6R)-5,10-methenyltetrahydrofolate <-> 2 H(+) + N(2)-formyl-N(1)-(5-phospho-D-ribosyl)glycinamide(2-) + (6S)-5,6,7,8-tetrahydrofolate in the intracellular. R04326 (EC 2.1.2.2), encoded by OOM_0406 or OOM_1795.
- (6S)-5,6,7,8-tetrahydrofolate + N-formylmethionyl-tRNA(fMet) <-> 10-formyltetrahydrofolate(2-) + Met-tRNA(Met) in the intracellular. 10-Formyltetrahydrofolate:L-methionyl-tRNA N-formyltransferase (EC 2.1.2.9), encoded by OOM_1485.
- ATP + formate + (6S)-5,6,7,8-tetrahydrofolate <-> 10-formyltetrahydrofolate(2-) + ADP + phosphate in the intracellular. Formate:tetrahydrofolate ligase (ADP-forming) (EC 3.5.4.9, 6.3.4.3), encoded by OOM_0157 or OOM_0406 or OOM_1795.
- 2 H(+) + 2 NADH(2-) + folate <-> (6S)-5,6,7,8-tetrahydrofolate + 2 NAD(+) in the intracellular. 5,6,7,8-tetrahydrofolate:NAD+ oxidoreductase (EC 1.5.1.3), encoded by OOM_0208.
- D-alanine zwitterion + (6R)-5,10-methylenetetrahydrofolate + H2O <-> 2-methylserine zwitterion + (6S)-5,6,7,8-tetrahydrofolate in the intracellular. 5,10-Methylenetetrahydrofolate:D-alanine 2-hydroxymethyltransferase (EC 2.1.2.7), encoded by OOM_1069 or OOM_1564.
- H(+) + ATP + 5-Formyltetrahydrofolate <-> H(+) + (6R)-5,10-methenyltetrahydrofolate + ADP + phosphate in the intracellular. 5-Formyltetrahydrofolate cyclo-ligase (ADP-forming) (EC 6.3.3.2), encoded by OOM_1584.
- H2O + (6R)-5,10-methenyltetrahydrofolate <-> H(+) + 5-Formyltetrahydrofolate in the intracellular. S-Aminomethyldihydrolipoylprotein:(6S)-tetrahydrofolate aminomethyltransferase (ammonia-forming) (EC 2.1.2.10), encoded by OOM_1069.

Subsystem: One carbon pool by folate